MapMan bin: Protein homeostasis > ubiquitin-proteasome system > ubiquitin-fold protein deconjugation > ubiquitin deconjugation
Species: Cucumis sativus
Database: MapMan bin assignment (MapMan store resource 536)
Identifier: 19.2.3.1
Parent bin: Protein homeostasis > ubiquitin-proteasome system > ubiquitin-fold protein deconjugation
Child terms with annotated genes: Protein homeostasis > ubiquitin-proteasome system > ubiquitin-fold protein deconjugation > ubiquitin deconjugation > UBP deubiquitinase activities (19); Protein homeostasis > ubiquitin-proteasome system > ubiquitin-fold protein deconjugation > ubiquitin deconjugation > OTU deubiquitinase activities (15); Protein homeostasis > ubiquitin-proteasome system > ubiquitin-fold protein deconjugation > ubiquitin deconjugation > UCH deubiquitinase activities (2)

Protein homeostasis > ubiquitin-proteasome system > ubiquitin-fold protein deconjugation > ubiquitin deconjugation > UBP deubiquitinase activities (19):
- csav3_3g010910
- csav3_4g008890
- csav3_2g003240
- csav3_4g023260
- csav3_5g006240
- csav3_4g007730
- csav3_1g013030
- csav3_2g007460
- csav3_2g030350
- csav3_3g038160
- csav3_2g017830
- csav3_3g047940
- csav3_4g036430
- csav3_2g031540
- csav3_6g038640
- csav3_7g034900
- csav3_3g038420
- csav3_5g001580
- csav3_4g036280

Protein homeostasis > ubiquitin-proteasome system > ubiquitin-fold protein deconjugation > ubiquitin deconjugation > OTU deubiquitinase activities (15):
csav3_5g035670, csav3_1g015050, csav3_3g034200, csav3_5g036120, csav3_5g030440, csav3_3g020100, csav3_7g028820, csav3_6g014120, csav3_4g002250, csav3_7g021800, csav3_4g032270, csav3_3g039090, csav3_6g039810, csav3_6g043380, csav3_3g035880

Protein homeostasis > ubiquitin-proteasome system > ubiquitin-fold protein deconjugation > ubiquitin deconjugation > UCH deubiquitinase activities (2):
- csav3_3g002450
- csav3_5g040570
